Organism: Primorskyibacter flagellatus. Proteins placed by automatic annotation (unreviewed entries).

Member: phosphogluconate dehydratase (EC 4.2.1.12). Genes: edd (SAMN06295998_10164, A0A1W1YXS6)
  6-phospho-D-gluconate = 2-dehydro-3-deoxy-6-phospho-D-gluconate + H2O [RHEA:17277]

Pathway: Entner-Doudoroff pathway (carbohydrate metabolism) in Primorskyibacter flagellatus.
